Organism: Morchella conica CCBAS932. Proteins placed by automatic annotation (unreviewed entries).

Sub-pathway: 2-dehydro-3-deoxy-D-gluconate from pectin
Step 1 of 5: pectinesterase (EC 3.1.1.11). Genes: P167DRAFT_568328 (A0A3N4KEX6), P167DRAFT_537677 (A0A3N4KI27)
  [(1->4)-alpha-D-galacturonosyl methyl ester](n) + n H2O = [(1->4)-alpha-D-galacturonosyl](n) + n methanol + n H(+) [RHEA:22380]

Pathway: pectin degradation (glycan metabolism) in Morchella conica CCBAS932.
